D-Glutamine and D-glutamate metabolism in Methanoculleus marisnigri JR1
Subsystem of KBase model GCF_000015825.1, a genome-scale metabolic model of Methanoculleus marisnigri JR1. It holds 3 reactions.
The model file names no subsystems; reactions are grouped by the subsystem or pathway that their identifiers have in BiGG, VMH, KEGG or MetaCyc, so a group may be only a fragment of its pathway.

- ATP + L-Alanine + UDP-MurNAc -> ADP + Phosphate + H+ + UDP-N-acetylmuramoyl-L-alanine in the cytosol. UDP-N-acetylmuramate:L-alanine ligase (ADP-forming) (EC 6.3.2.8), no gene assigned.
- ATP + D-Glutamate + UDP-N-acetylmuramoyl-L-alanine -> ADP + Phosphate + H+ + UDP-N-acetylmuramoyl-L-alanyl-D-glutamate in the cytosol. UDP-N-acetylmuramoyl-L-alanine:D-glutamate ligase(ADP-forming) (EC 6.3.2.9), no gene assigned.
- L-Glutamate -> D-Glutamate in the cytosol. glutamate racemase (EC 5.1.1.3), no gene assigned.